TRNA-queuosine biosynthesis in Candidatus Mikella endobia

Class: tRNA modification. Proteins placed by automatic annotation (unreviewed entries).

Member: tRNA-guanosine(34) preQ1 transglycosylase (EC 2.4.2.29). Genes: tgt (PMARG_ME00214, A0A143WQA0)
  7-aminomethyl-7-carbaguanine + guanosine(34) in tRNA = 7-aminomethyl-7-carbaguanosine(34) in tRNA + guanine [RHEA:24104]
